# Neuroactive ligand-receptor interaction - Ruditapes philippinarum (Manila clam) (part 1 of 2)
KEGG pathway rphi04080
Organism: Ruditapes philippinarum (Manila clam) (Eukaryotes > Animals > other Protostomes > Mollusks)
Genes are placed on KEGG's reference pathway by orthology. The organism may not use every step.
Class: Environmental Information Processing > Signaling molecules and interaction

Interactions and regulation (reference wiring, genes placed by orthology):
Key: -> activation, -| inhibition, => induced expression, =| repressed expression, --- binding, -+- dissociation, ..> indirect effect, -/- lost interaction, ... state change.
Acetylcholine -> 132725145 [CHRM2] group (132725145 [CHRM2], 132734897 [CHRM2], 132741539 [CHRM2], 132717808 [CHRM3], 132732411 [CHRM3], 132722720 [CHRM4], 132741537 [CHRM4], 132746966 [CHRMN], 132753156 [CHRMN])
L-Adrenaline/L-Noradrenaline -> 132741983 [ADRA1A] group (132741983 [ADRA1A], 132741984 [ADRA1A], 132743454 [ADRA1A], 132724341 [ADRA1B], 132745979 [ADRA1B], 132713813 [ADRA1D], 132713554 [ADRA2A], 132713559 [ADRA2A], 132713913 [ADRA2A], 132717517 [ADRA2A], 132717518 [ADRA2A], 132723681 [ADRA2A], 132724468 [ADRA2A], 132724469 [ADRA2A], 132724470 [ADRA2A], 132724688 [ADRA2A], 132730989 [ADRA2A], 132733320 [ADRA2A], 132736356 [ADRA2A], 132736378 [ADRA2A], 132743150 [ADRA2A], 132745009 [ADRA2A], 132745545 [ADRA2A], 132712782 [ADRA2B], 132714117 [ADRA2B], 132737558 [ADRA2B], 132737562 [ADRA2B], 132739669 [ADRA2B], 132739677 [ADRA2B], 132753687 [ADRA2B], 132759967 [ADRA2B], 132759902 [ADRA2C], 132737742 [ADRB1], 132716383 [ADRB2], 132721639 [ADRB2], 132725788 [ADRB2], 132732409 [ADRB2], 132736722 [ADRB2], 132743172 [ADRB2], 132747505 [ADRB2], 132755304 [ADRB2], 132741719 [ADRB3])
Dopamine -> 132714001 [DRD1] group (132714001 [DRD1], 132720290 [DRD2], 132725421 [DRD2], 132727052 [DRD2], 132732453 [DRD2], 132739397 [DRD2], 132739398 [DRD2], 132739399 [DRD2], 132739808 [DRD2], 132752691 [DRD2], 132753000 [DRD2], 132759415 [DRD2], 132720326 [DRD3], 132723551 [DRD3], 132716541 [DRD1N])
132759862 [AVP] -> 132733094 [AVPR1A]/132734541 [AVPR1A]/132754024 [AVPR1A]
Calcitonin -> 132747893 [CALCR] group (132747893 [CALCR], 132750505 [CALCR], 132754113 [CALCR], 132713198 [CALCRL], 132720664 [CALCRL], 132723085 [CALCRL], 132723087 [CALCRL], 132723536 [CALCRL], 132738206 [CALCRL], 132753050 [CALCRL], 132760614 [CALCRL])
132713868 [LYPD6B] group (132713868 [LYPD6B], 132713869 [LYPD6B], 132714744 [LYPD6B], 132714745 [LYPD6B], 132748571 [LYPD6B], 132748572 [LYPD6B]) -> 132718841 [CHRNA1] group (132718841 [CHRNA1], 132718846 [CHRNA1], 132718847 [CHRNA1], 132726432 [CHRNA1], 132726455 [CHRNA1], 132743997 [CHRNA1], 132751854 [CHRNA1], 132752234 [CHRNA1], 132723765 [CHRNA2], 132718253 [CHRNA3], 132718662 [CHRNA3], 132720968 [CHRNA3], 132725731 [CHRNA3], 132733655 [CHRNA3], 132733663 [CHRNA3], 132747516 [CHRNA3], 132754224 [CHRNA3], 132715210 [CHRNA5], 132720076 [CHRNA5], 132724140 [CHRNA5], 132727477 [CHRNA5], 132743999 [CHRNA5], 132744001 [CHRNA5], 132747379 [CHRNA5], 132748086 [CHRNA5], 132716470 [CHRNA6], 132716471 [CHRNA6], 132716752 [CHRNA6], 132716753 [CHRNA6], 132717572 [CHRNA6], 132718837 [CHRNA6], 132718838 [CHRNA6], 132718840 [CHRNA6], 132719738 [CHRNA6], 132719741 [CHRNA6], 132719745 [CHRNA6], 132726463 [CHRNA6], 132727209 [CHRNA6], 132729415 [CHRNA6], 132729847 [CHRNA6], 132731380 [CHRNA6], 132733619 [CHRNA6], 132733621 [CHRNA6], 132733782 [CHRNA6], 132734081 [CHRNA6], 132734503 [CHRNA6], 132737495 [CHRNA6], 132740767 [CHRNA6], 132740959 [CHRNA6], 132742607 [CHRNA6], 132743375 [CHRNA6], 132743413 [CHRNA6], 132744756 [CHRNA6], 132744758 [CHRNA6], 132745885 [CHRNA6], 132748899 [CHRNA6], 132750135 [CHRNA6], 132750214 [CHRNA6], 132751182 [CHRNA6], 132752254 [CHRNA6], 132752930 [CHRNA6], 132753104 [CHRNA6], 132754204 [CHRNA6], 132757741 [CHRNA6], 132758295 [CHRNA6], 132758546 [CHRNA6], 132758547 [CHRNA6], 132758548 [CHRNA6], 132758550 [CHRNA6], 132758551 [CHRNA6], 132758552 [CHRNA6], 132714340 [CHRNA7], 132717571 [CHRNA7], 132717575 [CHRNA7], 132720078 [CHRNA7], 132721045 [CHRNA7], 132721048 [CHRNA7], 132721056 [CHRNA7], 132721057 [CHRNA7], 132721423 [CHRNA7], 132721426 [CHRNA7], 132721428 [CHRNA7], 132725809 [CHRNA7], 132727479 [CHRNA7], 132729230 [CHRNA7], 132731209 [CHRNA7], 132733558 [CHRNA7], 132734504 [CHRNA7], 132734906 [CHRNA7], 132742780 [CHRNA7], 132746203 [CHRNA7], 132747537 [CHRNA7], 132748060 [CHRNA7], 132750233 [CHRNA7], 132751816 [CHRNA7], 132751818 [CHRNA7], 132753008 [CHRNA7], 132753759 [CHRNA7], 132753762 [CHRNA7], 132755126 [CHRNA7], 132755129 [CHRNA7], 132756875 [CHRNA7], 132757165 [CHRNA7], 132717603 [CHRNA9], 132720676 [CHRNA9], 132721008 [CHRNA9], 132722598 [CHRNA9], 132744746 [CHRNA9], 132744754 [CHRNA9], 132754783 [CHRNA9], 132758443 [CHRNA9], 132714663 [CHRNA10], 132714879 [CHRNA10], 132716288 [CHRNA10], 132716542 [CHRNA10], 132718213 [CHRNA10], 132721010 [CHRNA10], 132721379 [CHRNA10], 132724632 [CHRNA10], 132727982 [CHRNA10], 132732997 [CHRNA10], 132735538 [CHRNA10], 132737910 [CHRNA10], 132739606 [CHRNA10], 132741258 [CHRNA10], 132743163 [CHRNA10], 132744026 [CHRNA10], 132750644 [CHRNA10], 132753769 [CHRNA10], 132755318 [CHRNA10], 132755558 [CHRNA10], 132756268 [CHRNA10], 132715577 [CHRNB1], 132730129 [CHRNB1], 132752253 [CHRNB1], 132758245 [CHRNB1], 132716202 [CHRNB3], 132717502 [CHRNB3], 132722830 [CHRNB3], 132734077 [CHRNB3], 132736465 [CHRNB3], 132737330 [CHRNB3], 132737915 [CHRNB3], 132742540 [CHRNB3], 132742582 [CHRNB3], 132742590 [CHRNB3], 132742613 [CHRNB3], 132742880 [CHRNB3], 132742881 [CHRNB3], 132743416 [CHRNB3], 132743972 [CHRNB3], 132744002 [CHRNB3], 132744012 [CHRNB3], 132744045 [CHRNB3], 132747566 [CHRNB3], 132748647 [CHRNB3], 132748649 [CHRNB3], 132748650 [CHRNB3], 132748651 [CHRNB3], 132748652 [CHRNB3], 132748654 [CHRNB3], 132757171 [CHRNB3], 132757798 [CHRNB3], 132736611 [CHRNB4], 132713087 [CHRND], 132728765 [CHRND], 132729404 [CHRND], 132735879 [CHRND], 132746741 [CHRND], 132715211 [CHRNE], 132749507 [CHRNG])
N-Acetylaspartylglutamate -> 132745718 [GRIN1] group (132745718 [GRIN1], 132731948 [GRIN2B], 132753474 [GRIN2B], 132748634 [GRIN3A])
4-Aminobutanoate -> 132722093 [GABRA] group (132722093 [GABRA], 132731377 [GABRA], 132742774 [GABRA], 132727672 [GABRB], 132737879 [GABRB])
Acetylcholine -> 132718841 [CHRNA1] group
Serotonin -> 132717761 [HTR1] group (132717761 [HTR1], 132724340 [HTR1], 132727224 [HTR1], 132737541 [HTR1], 132739928 [HTR1], 132743503 [HTR1], 132718673 [HTR4], 132734948 [HTR4], 132734949 [HTR4], 132742658 [HTR4], 132742661 [HTR4], 132750185 [HTR4], 132739241 [HTR6], 132746986 [HTR7])
Histamine -> 132727337 [HRH1] group (132727337 [HRH1], 132739268 [HRH1], 132715444 [HRH3], 132738651 [HRH3], 132739612 [HRH3], 132740735 [HRH3], 132745834 [HRH3], 132747320 [HRH3], 132751915 [HRH3], 132756896 [HRH3])
Tyramine/Tryptamine/Octopamine -> 132717013 [TAAR] group (132717013 [TAAR], 132730006 [TAAR], 132737271 [TAAR], 132739266 [TAAR], 132742659 [TAAR], 132743371 [TAAR], 132751260 [TAAR], 132752683 [TAAR])
ATP/UTP/ADP -> 132759421 [P2RX4]
L-Glutamate -> 132715358 [GRIA1] group (132715358 [GRIA1], 132722108 [GRIA1], 132738599 [GRIA1], 132724029 [GRIA2], 132732647 [GRIA2], 132758102 [GRIA2], 132731146 [GRIA3], 132731156 [GRIA3], 132731166 [GRIA3], 132744743 [GRIA4], 132753236 [GRIA4], 132726104 [GRIK1], 132726844 [GRIK2], 132742626 [GRIK3], 132745718 [GRIN1], 132731948 [GRIN2B], 132753474 [GRIN2B], 132748634 [GRIN3A])
L-Aspartate -> 132715358 [GRIA1] group
L-Cysteate -> 132715358 [GRIA1] group
L-Homocysteic acid -> 132715358 [GRIA1] group
132725522 [GPHA2]/132755375 [GPHB5]/132755376 [GPHB5] -> 132738578 [TSHR]
Melatonin -> 132722960 [MTNR1A] group (132722960 [MTNR1A], 132731325 [MTNR1A], 132746304 [MTNR1A], 132747255 [MTNR1A], 132752060 [MTNR1A], 132756696 [MTNR1A], 132733001 [MTNR1B], 132740687 [MTNR1B], 132741997 [MTNR1B], 132744869 [MTNR1B], 132744870 [MTNR1B], 132756695 [MTNR1B])
1-Acyl-sn-glycerol 3-phosphate -> 132729272 [LPAR3]
Glycine -> 132728176 [GLRA1] group (132728176 [GLRA1], 132715185 [GLRA2], 132717979 [GLRA2], 132719327 [GLRA2], 132725169 [GLRA2], 132731727 [GLRA2], 132732041 [GLRA2], 132740785 [GLRA2], 132743849 [GLRA2], 132752484 [GLRA2], 132754151 [GLRA2], 132758264 [GLRA2], 132717285 [GLRA3], 132717985 [GLRA3], 132719323 [GLRA3], 132719328 [GLRA3], 132720865 [GLRA3], 132725172 [GLRA3], 132725175 [GLRA3], 132730273 [GLRA3], 132732548 [GLRA3], 132741267 [GLRA3], 132743783 [GLRA3], 132743850 [GLRA3], 132746253 [GLRA3], 132759877 [GLRA3])
beta-Alanine -> 132728176 [GLRA1] group
Taurine -> 132728176 [GLRA1] group
Bombesin -> 132746695 [BRS3]
Morphine -> 132714154 [OPRK1] group (132714154 [OPRK1], 132732469 [OPRK1], 132732470 [OPRK1], 132755060 [OPRL1])
Endomorphin-1/Endomorphin-2 -> 132714154 [OPRK1] group
Prostaglandin E2 -> 132719719 [PTGER4] group (132719719 [PTGER4], 132742403 [PTGER4], 132742405 [PTGER4], 132742408 [PTGER4], 132744104 [PTGER4], 132744778 [PTGER4], 132749019 [PTGER4], 132754549 [PTGER4])
Sphingosine 1-phosphate/Sphinganine 1-phosphate -> 132732809 [S1PR3]/132732826 [S1PR3]
Porphyrin -> 132733736 [TSPO]/132744142 [TSPO]
L-Glutamate/L-Aspartate/L-Cysteate -> 132749795 [GRM1] group (132749795 [GRM1], 132757833 [GRM2], 132754086 [GRM3], 132735750 [GRM8], 132738891 [GRM8], 132740698 [GRM8])
Triiodothyronine/Thyroxine -> 132734109 [THRB]
Adenosine -> 132729928 [ADORA1] group (132729928 [ADORA1], 132737273 [ADORA2A], 132728783 [ADORA2B], 132731949 [ADORA2B], 132734579 [ADORA2B], 132751681 [ADORA2B], 132757721 [ADORA2B])
Progesterone -> 132758482 [PGRMC1_2]
Progesterone -> the complex of 132758482 [PGRMC1_2] + 132727726 [TMEM97]/132727727 [TMEM97]

Genes:
132725145: muscarinic acetylcholine receptor M5-like [K04130]
132734897: muscarinic acetylcholine receptor M2-like [K04130]
132741539: uncharacterized protein LOC132741539 [K04130]
132717808: muscarinic acetylcholine receptor M2-like [K04131]
132732411: muscarinic acetylcholine receptor M1-like [K04131]
132722720: uncharacterized protein LOC132722720 [K04132]
132741537: mu-type opioid receptor-like [K04132]
132746966: octopamine receptor-like [K04134]
132753156: alpha-1A adrenergic receptor-like [K04134]
132741983: muscarinic acetylcholine receptor M5-like [K04135]
132741984: muscarinic acetylcholine receptor M4-like [K04135]
132743454: muscarinic acetylcholine receptor DM1-like [K04135]
132724341: alpha-1A adrenergic receptor-like [K04136]
132745979: alpha-1A adrenergic receptor-like [K04136]
132713813: muscarinic acetylcholine receptor M4-like [K04137]
132713554: alpha-2A adrenergic receptor-like [K04138]
132713559: alpha-2A adrenergic receptor-like [K04138]
132713913: alpha-2C adrenergic receptor-like [K04138]
132717517: rhodopsin, GQ-coupled-like [K04138]
132717518: rhodopsin, GQ-coupled-like [K04138]
132723681: alpha-2A adrenergic receptor-like [K04138]
132724468: G-protein coupled receptor 84-like [K04138]
132724469: trace amine-associated receptor 3-like [K04138]
132724470: alpha-2Db adrenergic receptor-like [K04138]
132724688: cholecystokinin receptor-like [K04138]
132730989: alpha-2A adrenergic receptor-like [K04138]
132733320: neuropeptide F receptor-like [K04138]
132736356: alpha-2Db adrenergic receptor-like [K04138]
132736378: tyramine receptor Ser-2-like [K04138]
132743150: 5-hydroxytryptamine receptor 2C-like [K04138]
132745009: uncharacterized protein LOC132745009 [K04138]
132745545: alpha-2Da adrenergic receptor-like [K04138]
132712782: putative neuropeptide Y receptor type 6 [K04139]
132714117: muscarinic acetylcholine receptor M3-like [K04139]
132737558: uncharacterized protein LOC132737558 [K04139]
132737562: uncharacterized protein LOC132737562 [K04139]
132739669: muscarinic acetylcholine receptor M4-like [K04139]
132739677: muscarinic acetylcholine receptor M1-like [K04139]
132753687: alpha-2A adrenergic receptor-like [K04139]
132759967: D(2) dopamine receptor A-like [K04139]
132759902: alpha-2A adrenergic receptor-like [K04140]
132737742: adenosine receptor A3-like [K04141]
132716383: dopamine D2-like receptor [K04142]
132721639: histamine H1 receptor-like [K04142]
132725788: adrenocorticotropic hormone receptor-like [K04142]
132732409: octopamine receptor beta-3R-like [K04142]
132736722: melanocortin receptor 3-like [K04142]
132743172: adrenocorticotropic hormone receptor-like [K04142]
132747505: octopamine receptor beta-2R-like [K04142]
132755304: uncharacterized protein LOC132755304 [K04142]
132741719: adrenocorticotropic hormone receptor-like [K04143]
132714001: dopamine receptor 1-like [K04144]
132720290: dopamine receptor 4-like [K04145]
132725421: 5-hydroxytryptamine receptor 2A-like [K04145]
132727052: muscarinic acetylcholine receptor M4-like [K04145]
132732453: alpha-2Db adrenergic receptor-like [K04145]
132739397: D(2) dopamine receptor A-like isoform X1 [K04145]
132739398: D(2) dopamine receptor-like [K04145]
132739399: tyramine receptor 1-like [K04145]
132739808: alpha-2Db adrenergic receptor-like [K04145]
132752691: 5-hydroxytryptamine receptor 2A-like [K04145]
132753000: dopamine D2-like receptor [K04145]
132759415: 5-hydroxytryptamine receptor 2C-like [K04145]
132720326: cholecystokinin receptor type A-like [K04146]
132723551: D(2) dopamine receptor-like [K04146]
132716541: dopamine receptor 2-like [K04148]
132727337: histamine H1 receptor-like [K04149]
132739268: muscarinic acetylcholine receptor M3-like [K04149]
132715444: histamine H3 receptor-like [K04151]
132738651: muscarinic acetylcholine receptor M3-like [K04151]
132739612: muscarinic acetylcholine receptor M4-like [K04151]
132740735: LOW QUALITY PROTEIN: histamine H3 receptor-like [K04151]
132745834: histamine H3 receptor-like [K04151]
132747320: histamine H3 receptor-like [K04151]
132751915: histamine H3 receptor-like [K04151]
132756896: histamine H3 receptor-like [K04151]
132717761: 5-hydroxytryptamine receptor-like [K04153]
132724340: D(1) dopamine receptor-like [K04153]
132727224: 5-hydroxytryptamine receptor 1F-like [K04153]
132737541: 5-hydroxytryptamine receptor-like [K04153]
132739928: 5-hydroxytryptamine receptor-like [K04153]
132743503: octopamine receptor-like [K04153]
132718673: octopamine receptor beta-2R-like [K04160]
132734948: 5-hydroxytryptamine receptor 4-like [K04160]
132734949: 5-hydroxytryptamine receptor 4-like [K04160]
132742658: 5-hydroxytryptamine receptor 4-like [K04160]
132742661: 5-hydroxytryptamine receptor 4-like [K04160]
132750185: 5-hydroxytryptamine receptor 4-like [K04160]
132739241: 5-hydroxytryptamine receptor 6-like [K04162]
132746986: histamine H2 receptor-like [K04163]
132717013: atypical chemokine receptor 3-like [K05051]
132730006: trace amine-associated receptor 1-like [K05051]
132737271: melanocyte-stimulating hormone receptor-like [K05051]
132739266: trace amine-associated receptor 8c-like [K05051]
132742659: 5-hydroxytryptamine receptor 4-like [K05051]
132743371: tyramine receptor Ser-2-like [K05051]
132751260: 5-hydroxytryptamine receptor 4-like [K05051]
132752683: trace amine-associated receptor 8c-like [K05051]
132748507: melanocyte-stimulating hormone receptor-like [K04174]
132746695: neuropeptide CCHamide-1 receptor-like [K04170]
132712743: cholecystokinin receptor type A-like [K04194]
132712746: orexin receptor type 2-like [K04194]
132713021: cholecystokinin receptor type A-like [K04194]
132717101: cholecystokinin receptor type A-like [K04194]
132717519: rhodopsin, GQ-coupled-like [K04194]
132720435: histamine H1 receptor-like [K04194]
132721135: B1 bradykinin receptor-like [K04194]
132723112: uncharacterized protein LOC132723112 [K04194]
132725428: cholecystokinin receptor type A-like isoform X1 [K04194]
132726764: QRFP-like peptide receptor isoform X1 [K04194]
132727114: cholecystokinin receptor type A-like [K04194]
132729642: orexin receptor type 2-like [K04194]
132729649: orexin receptor type 2-like [K04194]
132732865: cholecystokinin receptor type A-like [K04194]
132735107: cholecystokinin receptor-like [K04194]
132735605: cholecystokinin receptor type A-like [K04194]
132737933: cholecystokinin receptor type A-like [K04194]
132738157: octopamine receptor beta-2R-like [K04194]
132738439: cholecystokinin receptor type A-like [K04194]
132741987: G-protein coupled receptor moody-like [K04194]
132741988: putative neuropeptide Y receptor type 6 [K04194]
132743204: cholecystokinin receptor type A-like [K04194]
132743532: cholecystokinin receptor-like [K04194]
132743764: D(1B) dopamine receptor-like [K04194]
132744056: cholecystokinin receptor-like [K04194]
132744652: annetocin receptor-like [K04194]
132746135: cholecystokinin receptor type A-like [K04194]
132750218: tachykinin-like peptides receptor 99D [K04194]
132752163: galanin receptor 2a-like isoform X1 [K04194]
132752696: D(1) dopamine receptor-like [K04194]
132752697: D(1) dopamine receptor-like [K04194]
132753680: cholecystokinin receptor-like [K04194]
132756572: uncharacterized protein LOC132756572 [K04194]
132759465: LOW QUALITY PROTEIN: cholecystokinin receptor-like [K04194]
132724088: D(2) dopamine receptor-like [K04195]
132742384: atypical chemokine receptor 4-like [K04195]
132715051: galanin receptor type 1-like [K04231]
132727542: neurotensin receptor type 1-like [K04231]
132732472: beta-1 adrenergic receptor-like [K04231]
132744099: lysophosphatidic acid receptor 6-like [K04231]
132748965: mu-type opioid receptor-like [K04231]
132712931: tachykinin-like peptides receptor 99D [K04284]
132714729: growth hormone secretagogue receptor type 1-like [K04284]
132714731: neuromedin-U receptor 2-like [K04284]
132719265: sex peptide receptor-like [K04284]
132729506: apelin receptor-like [K04284]
132730822: tachykinin-like peptides receptor 99D [K04284]
132736330: growth hormone secretagogue receptor type 1-like [K04284]
132737540: growth hormone secretagogue receptor type 1-like [K04284]
132741721: adrenocorticotropic hormone receptor-like [K04284]
132745772: FMRFamide receptor-like [K04284]
132747415: thyrotropin-releasing hormone receptor-like [K04284]
132748926: sex peptide receptor-like [K04284]
132752890: adenosine receptor A3-like [K04284]
132717942: galanin receptor type 1-like isoform X1 [K08374]
132729375: histamine H2 receptor-like [K04200]
132720574: melanocyte-stimulating hormone receptor-like [K04202]
132742859: melanocortin receptor 4-like [K04202]
132734577: melanocortin receptor 5-like [K04203]
132739045: melanocortin receptor 5-like [K04203]
132741515: melanocyte-stimulating hormone receptor-like [K04203]
132748261: melanocortin receptor 5-like [K04203]
132754777: melanocortin receptor 5-like [K04203]
132755399: adrenocorticotropic hormone receptor-like [K04203]
132757756: melanocyte-stimulating hormone receptor-like [K04203]
132757762: melanocyte-stimulating hormone receptor-like [K04203]
132714155: kappa-type opioid receptor-like [K05266]
132721425: cysteinyl leukotriene receptor 2-like [K05266]
132712930: pyrokinin-1 receptor-like [K05052]
132714948: FMRFamide receptor-like [K05052]
132715265: pyrokinin-1 receptor-like [K05052]
132716700: pyrokinin-1 receptor-like [K05052]
132720329: pyrokinin-1 receptor-like isoform X1 [K05052]
132720787: neuromedin-U receptor 2-like [K05052]
132722024: pyrokinin-1 receptor-like isoform X1 [K05052]
132723825: probable G-protein coupled receptor 139 [K05052]
132725232: pyrokinin-1 receptor-like [K05052]
132740617: pyrokinin-1 receptor-like [K05052]
132736580: FMRFamide receptor-like [K05053]
132758027: cysteinyl leukotriene receptor 1-like [K05053]
132714278: neuropeptide FF receptor 2-like [K04240]
132736338: pyroglutamylated RF-amide peptide receptor-like [K04240]
132739753: substance-K receptor-like isoform X1 [K04240]
132735258: neuropeptide FF receptor 2-like isoform X1 [K08375]
132735259: QRFP-like peptide receptor isoform X1 [K08375]
132737991: neuropeptides capa receptor-like [K08375]
132737992: neuropeptides capa receptor-like [K08375]
132738560: QRFP-like peptide receptor [K08375]
132743016: neuropeptide FF receptor 2-like [K08375]
132743593: neuropeptides capa receptor-like [K08375]
132744865: substance-P receptor-like [K08375]
132745425: neuropeptide FF receptor 2-like [K08375]
132754900: neuropeptide SIFamide receptor-like [K08375]
132755876: substance-P receptor-like [K08375]
132755951: neuropeptide SIFamide receptor-like isoform X1 [K08375]
132718544: cardioacceleratory peptide receptor-like [K08376]
132720948: neuropeptide S receptor-like [K08376]
132723515: cardioacceleratory peptide receptor-like [K08376]
132724430: neuropeptide S receptor-like isoform X1 [K08376]
132728183: cardioacceleratory peptide receptor-like isoform X1 [K08376]
132729447: cardioacceleratory peptide receptor-like [K08376]
132729449: cardioacceleratory peptide receptor-like isoform X1 [K08376]
132730154: cardioacceleratory peptide receptor-like isoform X1 [K08376]
132730710: cardioacceleratory peptide receptor-like [K08376]
132730711: cardioacceleratory peptide receptor-like [K08376]
132731193: cardioacceleratory peptide receptor-like [K08376]
132731372: gonadotropin-releasing hormone receptor-like [K08376]
132742915: neuropeptide S receptor-like [K08376]
132744902: cardioacceleratory peptide receptor-like [K08376]
132745739: cardioacceleratory peptide receptor-like [K08376]
132749065: cardioacceleratory peptide receptor-like [K08376]
132722625: neuropeptide Y receptor type 1-like [K04204]
132743121: neuropeptide Y receptor type 6-like [K04204]
132750910: probable G-protein coupled receptor 19 [K04204]
132759450: neuropeptide Y receptor type 6-like [K04204]
132716404: neuropeptide F receptor-like [K04205]
132743118: neuropeptide Y receptor type 5-like [K04205]
132743119: neuropeptide Y receptor type 5-like [K04205]
132743120: neuropeptide Y receptor type 5-like [K04205]
132754878: neuropeptide Y receptor type 2-like [K04205]
132727667: G-protein coupled receptor 83-like [K04210]
132734549: G-protein coupled receptor 83-like [K04210]
132737935: G-protein coupled receptor 83-like [K04210]
132752369: QRFP-like peptide receptor [K04211]
132714154: delta-type opioid receptor-like [K04214]
132732469: thyrotropin-releasing hormone receptor-like [K04214]
132732470: adrenocorticotropic hormone receptor-like [K04214]
132755060: probable G-protein coupled receptor 139 isoform X1 [K04216]
132719761: uncharacterized protein LOC132719761 isoform X1 [K27951]
132724408: opioid growth factor receptor-like protein 1 isoform X1 [K27951]
132737980: uncharacterized protein LOC132737980 isoform X1 [K27951]
132743990: opioid growth factor receptor-like protein 1 isoform X1 [K27951]
132759151: opioid growth factor receptor-like protein 1 isoform X1 [K27951]
132715771: QRFP-like peptide receptor [K08378]
132717693: pyroglutamylated RF-amide peptide receptor-like [K08378]
132755152: QRFP-like peptide receptor [K08378]
132760156: allatostatin-A receptor-like [K08378]
132752080: D(2) dopamine receptor-like [K04238]
132757132: alpha-2A adrenergic receptor-like [K04238]
132715099: orexin receptor type 2-like [K04239]
132721136: cholecystokinin receptor type A-like [K04239]
132723070: orexin/Hypocretin receptor type 1-like [K04239]
132725558: orexin receptor type 2-like [K04239]
132726761: orexin/Hypocretin receptor type 1-like [K04239]
132727935: orexin receptor type 2-like [K04239]
132729643: orexin receptor type 2-like [K04239]
132730838: neuropeptide Y receptor type 1-like [K04239]
132730843: cholecystokinin receptor type A-like isoform X1 [K04239]
132732361: orexin receptor type 2-like isoform X1 [K04239]
132736421: octopamine receptor beta-2R-like [K04239]
132738573: neuropeptide Y receptor type 6-like [K04239]
132738797: cephalotocin receptor 1-like [K04239]
132738817: QRFP-like peptide receptor [K04239]
132739916: neuropeptide Y receptor type 1-like isoform X1 [K04239]
132743042: QRFP-like peptide receptor [K04239]
132744116: orexin receptor type 2-like [K04239]
132744117: trace amine-associated receptor 4-like [K04239]
132744826: orexin receptor type 2-like [K04239]
132752189: orexin receptor type 2-like isoform X1 [K04239]
132754723: substance-P receptor-like [K04239]
